A KEGG organism pathway
Organism: Coprococcus sp. ART55/1 (Prokaryotes > Bacteria > Clostridia > Coprococcus)
Projected from a reference pathway through KEGG orthologs, so not all of it need apply to this organism.

Reaction sequence 1 (genes listed for only part of it)
1) GTP => 2,5-Diamino-6-(5-phospho-D-ribosylamino)pyrimidin-4(3H)-one. GTP + 4 H2O <=> Formate + 2,5-Diamino-6-(5-phospho-D-ribosylamino)pyrimidin-4(3H)-one + 2 Orthophosphate (R00425, EC 3.5.4.25). Catalysed by 3,4-dihydroxy 2-butanone 4-phosphate synthase / GTP cyclohydrolase II: CCU_12020.
2) 2,5-Diamino-6-(5-phospho-D-ribosylamino)pyrimidin-4(3H)-one => 5-Amino-6-(5'-phosphoribosylamino)uracil. 2,5-Diamino-6-(5-phospho-D-ribosylamino)pyrimidin-4(3H)-one + H2O <=> 5-Amino-6-(5'-phosphoribosylamino)uracil + Ammonia (R03459, EC 3.5.4.26). Catalysed by diaminohydroxyphosphoribosylaminopyrimidine deaminase / 5-amino-6-(5-phosphoribosylamino)uracil reductase: CCU_12040.
3) 5-Amino-6-(5'-phosphoribosylamino)uracil => 5-Amino-6-(5'-phospho-D-ribitylamino)uracil. 5-Amino-6-(5'-phospho-D-ribitylamino)uracil + NADP+ <=> 5-Amino-6-(5'-phosphoribosylamino)uracil + NADPH + H+ (R03458, EC 1.1.1.193). Catalysed by diaminohydroxyphosphoribosylaminopyrimidine deaminase / 5-amino-6-(5-phosphoribosylamino)uracil reductase: CCU_12040.
4) 5-Amino-6-(5'-phospho-D-ribitylamino)uracil => 5-Amino-6-(1-D-ribitylamino)uracil. Reaction R07280. No gene is listed for this step.
5) New starting compound: D-Ribulose 5-phosphate => L-3,4-Dihydroxybutan-2-one 4-phosphate. D-Ribulose 5-phosphate <=> L-3,4-Dihydroxybutan-2-one 4-phosphate + Formate (R07281, EC 4.1.99.12). Catalysed by 3,4-dihydroxy 2-butanone 4-phosphate synthase / GTP cyclohydrolase II: CCU_12020.
6) 5-Amino-6-(1-D-ribitylamino)uracil + L-3,4-Dihydroxybutan-2-one 4-phosphate => 6,7-Dimethyl-8-(D-ribityl)lumazine. 5-Amino-6-(1-D-ribitylamino)uracil + L-3,4-Dihydroxybutan-2-one 4-phosphate <=> 6,7-Dimethyl-8-(D-ribityl)lumazine + 2 H2O + Orthophosphate (R04457, EC 2.5.1.78). Catalysed by 6,7-dimethyl-8-ribityllumazine synthase: CCU_12010.
7) 6,7-Dimethyl-8-(D-ribityl)lumazine => Riboflavin. 2 6,7-Dimethyl-8-(D-ribityl)lumazine <=> Riboflavin + 5-Amino-6-(1-D-ribitylamino)uracil (R00066, EC 2.5.1.9). Catalysed by riboflavin synthase: CCU_12030.
8) Riboflavin => FMN. ATP + Riboflavin <=> ADP + FMN (R00549, EC 2.7.1.26). Catalysed by riboflavin kinase / FMN adenylyltransferase: CCU_24910.
9) FMN => FAD. ATP + FMN <=> Diphosphate + FAD (R00161, EC 2.7.7.2). Catalysed by riboflavin kinase / FMN adenylyltransferase: CCU_24910.

Further reactions
- Dimethylallyl diphosphate => Dimethylallyl phosphate. Dimethylallyl diphosphate + H2O <=> Dimethylallyl phosphate + Orthophosphate (R12896, EC 3.6.1.-). Catalysed by ADP-ribose diphosphatase: CCU_25580.

Name of this pathway: Riboflavin metabolism - Coprococcus sp. ART55/1
KEGG pathway coo00740
Class: Metabolism > Metabolism of cofactors and vitamins
